Organism: Vibrio furnissii. Proteins placed by automatic annotation (unreviewed entries).

Sub-pathway: protoheme from protoporphyrin-IX
Step 1 of 1: protoporphyrin ferrochelatase (EC 4.98.1.1); coproporphyrin ferrochelatase (EC 4.99.1.9). Genes: hemH (AMR76_20245, A0A0Q2XS56)
  heme b + 2 H(+) = protoporphyrin IX + Fe(2+) [RHEA:22584]
  Fe-coproporphyrin III + 2 H(+) = coproporphyrin III + Fe(2+) [RHEA:49572]

Not placed at a step:
Other members. Genes: AMR76_16635 (A0A0Q2QXM9)

Pathway: protoheme biosynthesis (porphyrin-containing compound metabolism) in Vibrio furnissii.
